# Glutathione metabolism - Pieris brassicae (large cabbage white)
KEGG pathway pbx00480
Organism: Pieris brassicae (large cabbage white) (Eukaryotes > Animals > Insects > Lepidoptera)
Derived from the reference map by orthology, which does not show that the pathway is active here.
Class: Metabolism > Metabolism of other amino acids

Glutathione biosynthesis, glutamate => glutathione (module M00118, complete in this genome)
(1) L-Glutamate => gamma-L-Glutamyl-L-cysteine. ATP + L-Glutamate + L-Cysteine <=> ADP + Orthophosphate + gamma-L-Glutamyl-L-cysteine (R00894, EC 6.3.2.2). Catalysed by glutamate---cysteine ligase catalytic subunit: Gclc (123717637); glutamate---cysteine ligase regulatory subunit: Gclm (123714344).
(2) gamma-L-Glutamyl-L-cysteine => Glutathione. ATP + gamma-L-Glutamyl-L-cysteine + Glycine <=> ADP + Orthophosphate + Glutathione (R00497, EC 6.3.2.3). Catalysed by glutathione synthase: 123706748.

Further reactions
gamma-L-Glutamyl-L-cysteine => L-Cysteine + 5-Oxoproline. gamma-L-Glutamyl-L-cysteine <=> 5-Oxoproline + L-Cysteine (R02743, EC 4.3.2.9). Catalysed by gamma-glutamylcyclotransferase: 123716140, 123716141, 123716142.
5-Oxoproline => L-Glutamate. ATP + 5-Oxoproline + 2 H2O <=> ADP + Orthophosphate + L-Glutamate (R00251, EC 3.5.2.9). Catalysed by 5-oxoprolinase (ATP-hydrolysing): 123713967.
Glutathione => Glutathione disulfide. Hydrogen peroxide + 2 Glutathione <=> Glutathione disulfide + 2 H2O (R00274, EC 1.11.1.9). Catalysed by glutathione peroxidase: Gtpx (123720706).
Glutathione => Cys-Gly + L-Glutamate. Glutathione + H2O <=> Cys-Gly + L-Glutamate (R00494, EC 3.4.19.13). Catalysed by gamma-glutamyltranspeptidase / glutathione hydrolase / leukotriene-C4 hydrolase: 123709309, 123709434.
Cys-Gly => Glycine + L-Cysteine. Cys-Gly + H2O <=> L-Cysteine + Glycine (R00899, EC 3.4.11.1, 3.4.11.2). Catalysed by leucyl aminopeptidase: Dip-B (123715432); aminopeptidase N: 123707405, superdeath (123710960); cytosol aminopeptidase: 123713591, S-Lap (123718525).
Glutathione disulfide <=> Glutathione. Pyrimidodiazepine + Glutathione disulfide + H2O <=> 6-Pyruvoyltetrahydropterin + 2 Glutathione (R03984, EC 1.5.4.1). Catalysed by pyrimidodiazepine synthase: GSTo3 (123718010).
Glutathione + L-Amino acid => (5-L-Glutamyl)-L-amino acid + Cys-Gly. Glutathione + L-Amino acid <=> Cys-Gly + (5-L-Glutamyl)-L-amino acid (R01262, EC 2.3.2.2). Catalysed by gamma-glutamyltranspeptidase / glutathione hydrolase / leukotriene-C4 hydrolase: 123709309, 123709434.
(5-L-Glutamyl)-L-amino acid <=> 5-Oxoproline + L-Amino acid (R03749, EC 4.3.2.9). Catalysed by gamma-glutamylcyclotransferase: 123716140, 123716141, 123716142.
RX + Glutathione => R-S-Glutathione. RX + Glutathione <=> Halide + R-S-Glutathione (R03522, EC 2.5.1.18). Catalysed by glutathione S-transferase: 123709548, 123710238, 123710239, 123710240, 123710320, 123710330, GSTd2 (123711757), 123712875, 123712876, 123713346, GSTd1 (123713943), 123715761, 123717615, 123717616, GSTo3; prostaglandin-H2 D-isomerase / glutathione transferase: 123713336, 123713337, 123713339, 123713340, 123713342, 123713343.
R-S-Glutathione => R-S-Cysteinylglycine + L-Glutamate. R-S-Glutathione + H2O <=> R-S-Cysteinylglycine + L-Glutamate (R03916, EC 2.3.2.2). Catalysed by gamma-glutamyltranspeptidase / glutathione hydrolase / leukotriene-C4 hydrolase: 123709309, 123709434.
R-S-Cysteinylglycine => S-Substituted L-cysteine + Glycine. R-S-Cysteinylglycine + H2O <=> S-Substituted L-cysteine + Glycine (R04951, EC 3.4.11.1, 3.4.11.2). Catalysed by leucyl aminopeptidase: Dip-B; aminopeptidase N: 123707405, superdeath; cytosol aminopeptidase: 123713591, S-Lap.
Glutathione <=> Cys-Gly + 5-Oxoproline (R11861, EC 4.3.2.7). Catalysed by glutathione-specific gamma-glutamylcyclotransferase: 123709344, 123710827.
Glutathione => Glutathione disulfide. 2 Glutathione + ROOH <=> Glutathione disulfide + H2O + ROH (R12578, EC 1.11.1.27). Catalysed by peroxiredoxin 6: Prx6a (123718910).
Spermidine => Spermine. S-Adenosylmethioninamine + Spermidine <=> 5'-Methylthioadenosine + Spermine (R02869, EC 2.5.1.22). Catalysed by spermine synthase: Sms (123713933).
Tryparedoxin => Tryparedoxin disulfide. 2'-Deoxyribonucleoside diphosphate + Tryparedoxin disulfide + H2O <=> Ribonucleoside diphosphate + Tryparedoxin (R08363, EC 1.17.4.1). Catalysed by ribonucleoside-diphosphate reductase subunit M1: RnrL (123718790); ribonucleoside-diphosphate reductase subunit M2: RnrS (123714080).
Trypanothione => Trypanothione disulfide. 2'-Deoxyribonucleoside diphosphate + Trypanothione disulfide + H2O <=> Ribonucleoside diphosphate + Trypanothione (R08364, EC 1.17.4.1). Catalysed by ribonucleoside-diphosphate reductase subunit M1: RnrL; ribonucleoside-diphosphate reductase subunit M2: RnrS.
NADP+ => NADPH. Isocitrate + NADP+ <=> 2-Oxoglutarate + CO2 + NADPH + H+ (R00267, EC 1.1.1.42). Catalysed by isocitrate dehydrogenase: Idh (123711210), 123717677.
NADP+ => NADPH. 6-Phospho-D-gluconate + NADP+ <=> D-Ribulose 5-phosphate + CO2 + NADPH + H+ (R01528, EC 1.1.1.44). Catalysed by 6-phosphogluconate dehydrogenase: Pgd (123719013).
NADP+ => NADPH. beta-D-Glucose 6-phosphate + NADP+ <=> D-Glucono-1,5-lactone 6-phosphate + NADPH + H+ (R02736, EC 1.1.1.363, 1.1.1.49). Catalysed by glucose-6-phosphate 1-dehydrogenase: Zw (123710552).
L-Ornithine => Putrescine. L-Ornithine <=> Putrescine + CO2 (R00670, EC 4.1.1.17). Catalysed by ornithine decarboxylase: 123706700, 123707190.
Putrescine => Spermidine. S-Adenosylmethioninamine + Putrescine <=> 5'-Methylthioadenosine + Spermidine (R01920, EC 2.5.1.16). Catalysed by spermidine synthase: SpdS (123720318).
Cadaverine => Aminopropylcadaverine. S-Adenosylmethioninamine + Cadaverine <=> 5'-Methylthioadenosine + Aminopropylcadaverine (R08359, EC 2.5.1.16). Catalysed by spermidine synthase: SpdS.

Compounds on the reference map, across all species
NADPH; NADP+; Acetyl-CoA; L-Glutamate; Glycine; Glutathione; Ascorbate; L-Ornithine; L-Cysteine; Glutathione disulfide; Putrescine; L-Amino acid; Spermidine; gamma-L-Glutamyl-L-cysteine; Spermine; RX; Cys-Gly; Cadaverine; 5-Oxoproline; Trypanothione; R-S-Glutathione; Trypanothione disulfide; Bis-gamma-glutamylcystine; (5-L-Glutamyl)-L-amino acid; Dehydroascorbate; S-Substituted L-cysteine; S-Substituted N-acetyl-L-cysteine; R-S-Cysteinylglycine; Glutathionylspermidine; Glutathionylspermine; Bis(glutathionyl)spermine; Bis(glutathionyl)spermine disulfide; Aminopropylcadaverine; Glutathionylaminopropylcadaverine; Homotrypanothione; Homotrypanothione disulfide; Tryparedoxin; Tryparedoxin disulfide

Modules complete in this genome
Glutathione biosynthesis, glutamate => glutathione (M00118)

Related pathways
Arginine biosynthesis; Alanine, aspartate and glutamate metabolism; Cysteine and methionine metabolism; Taurine and hypotaurine metabolism
